MapMan bin: Phytohormone action > abscisic acid > transport
Species: Sequoiadendron giganteum
Database: MapMan bin assignment (PLAZA 5.0)
Identifier: 11.1.4
Parent bin: Phytohormone action > abscisic acid
Child terms with annotated genes: Phytohormone action > abscisic acid > transport > abscisic acid transporter (AIT) (2)

Phytohormone action > abscisic acid > transport > abscisic acid transporter (AIT) (2):
SEGI_00182, SEGI_03055
